4 hydroxyphenylacetate catabolism in Streptomyces lydicus 103
Subsystem of EMBL GEMs Streptomyces lydicus 103, a genome-scale metabolic model of Streptomyces lydicus 103. It holds 4 reactions and 6 genes.
The model file names no subsystems; reactions are grouped by the subsystem or pathway that their identifiers have in BiGG, VMH, KEGG or MetaCyc, so a group may be only a fragment of its pathway.

reaction | equation | compartment | EC | gene rule | PMID
HPA3MO: 4 hydroxyphenylacetate 3 monooxygenase nadh | H+ + NADH + O2 + 4-Hydroxyphenylacetate => H2O + NAD+ + 3-4-Dihydroxyphenylacetate | cytosol | 1.14.14.9 | WP_079146095.1 | -
DHPDO: 3 4 dihydroxyphenylacetate 2 3 dioxygenase | O2 + 3-4-Dihydroxyphenylacetate => H+ + 2-Hydroxy-5-carboxymethylmuconate-Semialdehyde | cytosol | 1.13.11.15 | - | -
CMCMSAD: 4 carboxy 2 hydroxymuconate 6 semialdehyde dehydrogenase | H2O + NAD+ + 2-Hydroxy-5-carboxymethylmuconate-Semialdehyde => 2 H+ + NADH + 5-Carboxymethyl-2-hydroxymuconate | cytosol | 1.2.1.60 | WP_069567151.1 or WP_069567970.1 or WP_069570991.1 | -
OPTCCL: 5 carboxy 2 oxohept 3 enedioate decarboxylation | H+ + 5-Carboxy-2-oxohept-3-enedioate => CO2 + 2-Hydroxyhepta-2-4-dienedioate | cytosol | - | WP_069567570.1 or WP_069574187.1 | -

Genes: WP_069567151.1, WP_069567970.1, WP_069570991.1, WP_079146095.1, WP_069567570.1, WP_069574187.1